Organism: Alkalicoccobacillus gibsonii FJAT-10019, genome GCA_001719185.1 (Bacilli); 2 of 2 orthologous groups of one pathway present.

- AdhE, Succinate-semialdehyde dehydrogenase (COG1012; EC 1.2.1.16): BGM20_04240 (AOL29878.1, 495 aa), BGM20_09610 (AOL30856.1, 490 aa), BGM20_13150 (AOL31516.1, 515 aa), BGM20_13245 (AOL31534.1, 456 aa), BGM20_13695 (AOL31620.1, 485 aa), BGM20_14150 (AOL31704.1, 487 aa), BGM20_14200 (AOL31714.1, 445 aa), BGM20_16275 (AOL33058.1, 488 aa), BGM20_16660 (AOL32124.1, 515 aa), BGM20_17030 (AOL32195.1, 462 aa), BGM20_18845 (AOL32521.1, 485 aa)
- PutA, Proline dehydrogenase (COG0506; EC 1.5.5.2): BGM20_10540 (AOL31031.1, 302 aa), BGM20_16655 (AOL32123.1, 305 aa)

Pathway or system: Proline degradation.
